Organism: Ustilago hordei. Proteins placed by automatic annotation (unreviewed entries).

Sub-pathway: malonyl-CoA from acetyl-CoA
Step 1 of 1: biotin carboxylase (EC 6.3.4.14); acetyl-CoA carboxylase (EC 6.4.1.2). Genes: UHOR_06655 (I2FMZ2)
  N(6)-biotinyl-L-lysyl-[protein] + hydrogencarbonate + ATP = N(6)-carboxybiotinyl-L-lysyl-[protein] + ADP + phosphate + H(+) [RHEA:13501]
  hydrogencarbonate + acetyl-CoA + ATP = malonyl-CoA + ADP + phosphate + H(+) [RHEA:11308]

Pathway: malonyl-CoA biosynthesis (lipid metabolism) in Ustilago hordei.
